Organism: Oryza brachyantha
Source: MapMan bin assignment (PLAZA 5.0)

Genes assigned to this bin (1):
- LOC102722382 (zinc finger matrin-type protein 2)

MapMan bin: RNA processing > pre-mRNA splicing > U2-type-intron-specific major spliceosome > U4/U6 U5 small nuclear ribonucleoprotein particle (snRNP) > protein factor (SNU23)
Identifier: 16.2.1.5.2
Parent bin: RNA processing > pre-mRNA splicing > U2-type-intron-specific major spliceosome > U4/U6 U5 small nuclear ribonucleoprotein particle (snRNP)
